A KEGG organism pathway
Organism: Paenilisteria newyorkensis (Prokaryotes > Bacteria > Bacilli > Paenilisteria)
Genes are placed on KEGG's reference pathway by orthology. The organism may not use every step.

Genes
- OTR81_13140: 5-formyltetrahydrofolate cyclo-ligase [K01934; EC 6.3.3.2]
- OTR81_14375: dihydrofolate reductase [K00287; EC 1.5.1.3]
- OTR81_02400: serine hydroxymethyltransferase [K00600; EC 2.1.2.1]
- OTR81_14380: thymidylate synthase [K00560; EC 2.1.1.45]

This pathway is Folate transport and metabolism - Paenilisteria newyorkensis.
KEGG pathway lnw04981
Class: Organismal Systems > Digestive system
